TRNA-queuosine biosynthesis in Thomasclavelia ramosa DSM 1402

Class: tRNA modification. Proteins placed by automatic annotation (unreviewed entries).

Member: preQ1 synthase (EC 1.7.1.13). Genes: queF (CLORAM_02716, B0N7Y2)
  7-aminomethyl-7-carbaguanine + 2 NADP(+) = 7-cyano-7-carbaguanine + 2 NADPH + 3 H(+) [RHEA:13409]
Member: tRNA-guanosine(34) preQ1 transglycosylase (EC 2.4.2.29). Genes: tgt (CLORAM_01509, B0N4F8)
  7-aminomethyl-7-carbaguanine + guanosine(34) in tRNA = 7-aminomethyl-7-carbaguanosine(34) in tRNA + guanine [RHEA:24104]
Member: S-adenosylmethionine:tRNA ribosyltransferase-isomerase (EC 2.4.99.17). Genes: queA (CLORAM_01508, B0N4F7)
  7-aminomethyl-7-carbaguanosine(34) in tRNA + S-adenosyl-L-methionine = epoxyqueuosine(34) in tRNA + adenine + L-methionine + 2 H(+) [RHEA:32155]
Member: epoxyqueuosine reductase (EC 1.17.99.6). Genes: queH (CLORAM_01505, B0N4F4)
  epoxyqueuosine(34) in tRNA + AH2 = queuosine(34) in tRNA + A + H2O [RHEA:32159]
